# Propanoate metabolism - Pseudomonas cucumis
KEGG pathway pcuc00640
Organism: Pseudomonas cucumis (Prokaryotes > Bacteria > other Gammaproteobacteria > Pseudomonas)
Genes are placed on KEGG's reference pathway by orthology. The organism may not use every step.
Only part of this genome's gene assignments is listed here.
Class: Metabolism > Carbohydrate metabolism

## Methylcitrate cycle (module M00982, complete in this genome)
1) Oxaloacetate + Propanoyl-CoA <=> 2-Methylcitrate. 2-Methylcitrate + CoA <=> Propanoyl-CoA + Oxaloacetate + H2O (R00931, EC 2.3.3.5). Catalysed by 2-methylcitrate synthase: prpC (PSH97_09155).
2) 2-Methylcitrate => 2-Methyl-trans-aconitate. 2-Methylcitrate <=> 2-Methyl-trans-aconitate + H2O (R11263, EC 4.2.1.117). Catalysed by 2-methylcitrate dehydratase (2-methyl-trans-aconitate forming): acnD (PSH97_09160).
3) 2-Methyl-trans-aconitate <=> (Z)-But-2-ene-1,2,3-tricarboxylate (R11264, EC 5.3.3.-). Catalysed by 2-methylaconitate isomerase: prpF (PSH97_09165).
* Alternative to steps 2-3: 2-Methylcitrate => (Z)-But-2-ene-1,2,3-tricarboxylate. 2-Methylcitrate <=> (Z)-But-2-ene-1,2,3-tricarboxylate + H2O (R04424, EC 4.2.1.79). Catalysed by 2-methylcitrate dehydratase: prpD (PSH97_09170).
4) (Z)-But-2-ene-1,2,3-tricarboxylate <=> (2S,3R)-3-Hydroxybutane-1,2,3-tricarboxylate. (2S,3R)-3-Hydroxybutane-1,2,3-tricarboxylate <=> (Z)-But-2-ene-1,2,3-tricarboxylate + H2O (R04425, EC 4.2.1.99). Catalysed by aconitate hydratase 2 / 2-methylisocitrate dehydratase: acnB (PSH97_12580); aconitate hydratase A / 2-methylisocitrate dehydratase: acnA (PSH97_09490).
5) (2S,3R)-3-Hydroxybutane-1,2,3-tricarboxylate <=> Succinate. (2S,3R)-3-Hydroxybutane-1,2,3-tricarboxylate <=> Pyruvate + Succinate (R00409, EC 4.1.3.30). Catalysed by isocitrate/methylisocitrate lyase: aceA (PSH97_18385); methylisocitrate lyase: prpB (PSH97_09150).
6) Succinate => Fumarate. Quinone + Succinate <=> Hydroquinone + Fumarate (R02164, EC 1.3.5.1). Catalysed by succinate dehydrogenase flavoprotein subunit: sdhA (PSH97_08305); succinate dehydrogenase iron-sulfur subunit: PSH97_08310; succinate dehydrogenase cytochrome b subunit: sdhC (PSH97_08295); succinate dehydrogenase membrane anchor subunit: sdhD (PSH97_08300).
7) Fumarate => (S)-Malate. (S)-Malate <=> Fumarate + H2O (R01082, EC 4.2.1.2). Catalysed by fumarate hydratase, class I: PSH97_21870; fumarate hydratase, class II: PSH97_04125, PSH97_20305.
8) (S)-Malate => Oxaloacetate. (S)-Malate + Quinone <=> Oxaloacetate + Hydroquinone (R00361, EC 1.1.5.4). Catalysed by malate dehydrogenase (quinone): mqo (PSH97_17665), mqo (PSH97_23300).

## Further reactions
* Propanoyl-CoA <=> Propenoyl-CoA. Electron-transferring flavoprotein + Propanoyl-CoA <=> Reduced electron-transferring flavoprotein + Propenoyl-CoA (R04432, EC 1.3.8.1). Catalysed by butyryl-CoA dehydrogenase: PSH97_14435.
* Propenoyl-CoA <=> 3-Hydroxypropionyl-CoA. 3-Hydroxypropionyl-CoA <=> Propenoyl-CoA + H2O (R03045, EC 4.2.1.17). Catalysed by enoyl-CoA hydratase: PSH97_14430; 3-hydroxyacyl-CoA dehydrogenase / enoyl-CoA hydratase / 3-hydroxybutyryl-CoA epimerase: PSH97_09025; 3-hydroxyacyl-CoA dehydrogenase / enoyl-CoA hydratase / 3-hydroxybutyryl-CoA epimerase / enoyl-CoA isomerase: fadB (PSH97_09545).
* 3-Oxopropanoate => Acetyl-CoA. 3-Oxopropanoate + CoA + NAD+ <=> Acetyl-CoA + CO2 + NADH + H+ (R00705, EC 1.2.1.18, 1.2.1.27). Catalysed by malonate-semialdehyde dehydrogenase (acetylating) / methylmalonate-semialdehyde dehydrogenase: PSH97_03285, PSH97_03350, PSH97_17300.
* 3-Oxopropanoate => Acetyl-CoA. 3-Oxopropanoate + CoA + NADP+ <=> Acetyl-CoA + CO2 + NADPH + H+ (R00706, EC 1.2.1.18). Catalysed by malonate-semialdehyde dehydrogenase (acetylating) / methylmalonate-semialdehyde dehydrogenase: PSH97_03285, PSH97_03350, PSH97_17300.
* (S)-Methylmalonyl-CoA <=> (R)-Methylmalonyl-CoA. (R)-Methylmalonyl-CoA <=> (S)-Methylmalonyl-CoA (R02765, EC 5.1.99.1). Catalysed by methylmalonyl-CoA/ethylmalonyl-CoA epimerase: PSH97_18010.
* Propanoyl-CoA <=> Propionyladenylate. Propionyladenylate + CoA <=> AMP + Propanoyl-CoA (R00926, EC 6.2.1.1). Catalysed by acetyl-CoA synthetase: acs (PSH97_07095), PSH97_14450, acsA (PSH97_17780), acs (PSH97_23730).
* Propionyladenylate <=> Propanoate. ATP + Propanoate <=> Diphosphate + Propionyladenylate (R01354, EC 6.2.1.1). Catalysed by acetyl-CoA synthetase: acs, PSH97_14450, acsA.
* Propanoyl phosphate <=> Propanoyl-CoA. Propanoyl-CoA + Orthophosphate <=> Propanoyl phosphate + CoA (R00921, EC 2.3.1.8). Catalysed by phosphate acetyltransferase: pta (PSH97_04295).
* Thiamin diphosphate + 2-Oxobutanoate => 2-(alpha-Hydroxypropyl)thiamine diphosphate. 2-Oxobutanoate + Thiamin diphosphate <=> 2-(alpha-Hydroxypropyl)thiamine diphosphate + CO2 (R10996, EC 1.2.4.4). Catalysed by 2-oxoisovalerate dehydrogenase E1 component subunit alpha: pdhA (PSH97_04465), PSH97_12255; 2-oxoisovalerate dehydrogenase E1 component subunit beta: PSH97_04470, PSH97_12250.
* 2-(alpha-Hydroxypropyl)thiamine diphosphate + Enzyme N6-(lipoyl)lysine <=> Enzyme N6-(S-propyldihydrolipoyl)lysine + Thiamin diphosphate (R10997, EC 1.2.4.4). Catalysed by 2-oxoisovalerate dehydrogenase E1 component subunit alpha: pdhA, PSH97_12255; 2-oxoisovalerate dehydrogenase E1 component subunit beta: PSH97_04470, PSH97_12250.
* Enzyme N6-(S-propyldihydrolipoyl)lysine => Enzyme N6-(dihydrolipoyl)lysine + Propanoyl-CoA. Propanoyl-CoA + Enzyme N6-(dihydrolipoyl)lysine <=> CoA + Enzyme N6-(S-propyldihydrolipoyl)lysine (R10998, EC 2.3.1.168). Catalysed by 2-oxoisovalerate dehydrogenase E2 component (dihydrolipoyl transacylase): PSH97_04475, PSH97_12245.
* Enzyme N6-(dihydrolipoyl)lysine => Enzyme N6-(lipoyl)lysine. Enzyme N6-(dihydrolipoyl)lysine + NAD+ <=> Enzyme N6-(lipoyl)lysine + NADH + H+ (R07618, EC 1.8.1.4). Catalysed by dihydrolipoyl dehydrogenase: lpdA (PSH97_08325), lpdA (PSH97_12240), lpdA (PSH97_28210).
* 3-Oxopropanoate <=> beta-Alanine. L-Alanine + 3-Oxopropanoate <=> Pyruvate + beta-Alanine (R00907, EC 2.6.1.18). Catalysed by beta-alanine--pyruvate transaminase: PSH97_03280.
* beta-Alanine <=> 3-Oxopropanoate. beta-Alanine + 2-Oxoglutarate <=> 3-Oxopropanoate + L-Glutamate (R00908, EC 2.6.1.19). Catalysed by 4-aminobutyrate aminotransferase / (S)-3-amino-2-methylpropionate transaminase / 5-aminovalerate transaminase: gabT (PSH97_15550).
* Acetyl-CoA => Malonyl-CoA. ATP + Acetyl-CoA + HCO3- <=> ADP + Orthophosphate + Malonyl-CoA (R00742, EC 6.4.1.2). Catalysed by acetyl-CoA carboxylase, biotin carboxylase subunit: accC (PSH97_02965); acetyl-CoA carboxylase carboxyl transferase subunit alpha: PSH97_05380; acetyl-CoA carboxylase carboxyl transferase subunit beta: accD (PSH97_09985); acetyl-CoA carboxylase biotin carboxyl carrier protein: accB (PSH97_02970).
* (S)-Methylmalonate semialdehyde => Propanoyl-CoA. (S)-Methylmalonate semialdehyde + CoA + NAD+ <=> Propanoyl-CoA + CO2 + NADH + H+ (R00935, EC 1.2.1.27). Catalysed by malonate-semialdehyde dehydrogenase (acetylating) / methylmalonate-semialdehyde dehydrogenase: PSH97_03285, PSH97_03350, PSH97_17300.
* Succinate <=> Succinyl-CoA. ATP + Succinate + CoA <=> ADP + Orthophosphate + Succinyl-CoA (R00405, EC 6.2.1.5). Catalysed by succinyl-CoA synthetase alpha subunit: sucD (PSH97_08335); succinyl-CoA synthetase beta subunit: sucC (PSH97_08330).
* Glycerone phosphate => Methylglyoxal. Glycerone phosphate <=> Methylglyoxal + Orthophosphate (R01016, EC 4.2.3.3). Catalysed by methylglyoxal synthase: PSH97_21340.

## Modules complete in this genome
* Methylcitrate cycle (M00982)
